Sulfur metabolism in Virgibacillus halodenitrificans PDB F2
Subsystem of EMBL GEMs Virgibacillus halodenitrificans PDB F2, a genome-scale metabolic model of Virgibacillus halodenitrificans PDB F2. It holds 3 reactions and 1 gene.
The model file names no subsystems; reactions are grouped by the subsystem or pathway that their identifiers have in BiGG, VMH, KEGG or MetaCyc, so a group may be only a fragment of its pathway.

1. FMNH2 dependent monooxygenase (FDMOtau)
   Reduced FMN + O2 + Taurine => Aminoacetaldehyde + FMN + H+ + H2O + Sulfite  (cytosol)

2. Aminoacetaldehyde oxidation (ALDD31)
   Aminoacetaldehyde + H2O + NAD+ => Glycine + 2 H+ + NADH  (cytosol)
   Genes: adh [WP_019377783_1]

3. Thiosulfate Reductase (TSULR3e), EC 2.8.1.3
   2 Reduced glutathione + Thiosulfate <=> Oxidized glutathione + Hydrogen sulfide + Sulfite  (cytosol)